EMBL GEMs Roseovarius nanhaiticus DSM 29590: Tyrosine, Tryptophan, and Phenylalanine Metabolism
Organism: Roseovarius nanhaiticus DSM 29590
21 reactions and 27 genes.
The model file names no subsystems; reactions are grouped by the subsystem or pathway that their identifiers have in BiGG, VMH, KEGG or MetaCyc, so a group may be only a fragment of its pathway.

- D-Erythrose 4-phosphate + H2O + Phosphoenolpyruvate -> 2-Dehydro-3-deoxy-D-arabino-heptonate 7-phosphate + Phosphate in the cytosol. 3-deoxy-D-arabino-heptulosonate 7-phosphate synthetase (EC 2.5.1.54), encoded by WP_076533125.1.
- 2-Dehydro-3-deoxy-D-arabino-heptonate 7-phosphate -> 3-Dehydroquinate + Phosphate in the cytosol. 3-dehydroquinate synthase (EC 4.2.3.4), encoded by WP_076535011.1.
- 3-Dehydroquinate -> 3-Dehydroshikimate + H2O in the cytosol. 3-dehydroquinate dehydratase, irreversible (EC 4.2.1.10), encoded by WP_076533173.1 or WP_076533601.1.
- 3-Dehydroshikimate + H+ + NADPH <-> NADP+ + Shikimate in the cytosol. Shikimate dehydrogenase (EC 1.1.1.282), encoded by WP_076530268.1 or WP_076530511.1.
- ATP + Shikimate -> ADP + H+ + Shikimate 5-phosphate in the cytosol. Shikimate kinase (EC 2.7.1.71), encoded by WP_076535010.1.
- Phosphoenolpyruvate + Shikimate 5-phosphate <-> 5-O-(1-Carboxyvinyl)-3-phosphoshikimate + Phosphate in the cytosol. 3-phosphoshikimate 1-carboxyvinyltransferase (EC 2.5.1.19), encoded by WP_076532117.1.
- 5-O-(1-Carboxyvinyl)-3-phosphoshikimate -> Chorismate + Phosphate in the cytosol. Chorismate synthase (EC 4.2.3.5), encoded by WP_076529981.1.
- Chorismate + L-Glutamine -> Anthranilate + L-Glutamate + H+ + Pyruvate in the cytosol. Anthranilate synthase (EC 4.1.3.27), encoded by WP_076532742.1 and WP_076532744.1.
- Anthranilate + 5-Phospho-alpha-D-ribose 1-diphosphate -> Diphosphate + N-(5-Phospho-D-ribosyl)anthranilate in the cytosol. Anthranilate phosphoribosyltransferase (EC 2.4.2.18), encoded by WP_076532740.1.
- N-(5-Phospho-D-ribosyl)anthranilate -> 1-(2-Carboxyphenylamino)-1-deoxy-D-ribulose 5-phosphate in the cytosol. Phosphoribosylanthranilate isomerase (irreversible) (EC 5.3.1.24), encoded by WP_076532221.1.
- 1-(2-Carboxyphenylamino)-1-deoxy-D-ribulose 5-phosphate + H+ -> C'-(3-Indolyl)-glycerol 3-phosphate + CO2 + H2O in the cytosol. Indole-3-glycerol-phosphate synthase (EC 4.1.1.48), encoded by WP_076532738.1.
- C'-(3-Indolyl)-glycerol 3-phosphate + L-Serine -> Glyceraldehyde 3-phosphate + H2O + L-Tryptophan in the cytosol. Tryptophan synthase (indoleglycerol phosphate) (EC 4.2.1.20), encoded by WP_076532223.1 and WP_076534550.1.
- C'-(3-Indolyl)-glycerol 3-phosphate -> Glyceraldehyde 3-phosphate + Indole in the cytosol. Tryptophan synthase (indoleglycerol phosphate) (EC 4.2.1.20), encoded by WP_076534550.1.
- Indole + L-Serine -> H2O + L-Tryptophan in the cytosol. Tryptophan synthase (indole) (EC 4.2.1.20), encoded by WP_076532223.1.
- 2-Oxoglutarate + L-Phenylalanine <-> L-Glutamate + Phenylpyruvate in the cytosol. Phenylalanine transaminase (EC 2.6.1.9), encoded by WP_076530006.1 or WP_076530182.1 or WP_076530748.1 or WP_076531789.1 or WP_076532749.1 or WP_076534355.1 or WP_076534555.1 or WP_076534781.1.
- 2-Oxoglutarate + L-Tyrosine <-> 3-(4-Hydroxyphenyl)pyruvate + L-Glutamate in the cytosol. Tyrosine transaminase (EC 2.6.1.1, 2.6.1.5, 2.6.1.57), encoded by WP_076530006.1 or WP_076531789.1 or WP_076532749.1 or WP_076534355.1 or WP_076534555.1 or WP_076534781.1.
- CoA + Phenylpyruvate + Ferredoxin (oxidized form 4:2) <-> CO2 + H+ + Phenylacetyl-CoA + Ferredoxin (reduced form 4:2) in the cytosol. Indolepyruvate ferredoxin oxidoreductase (phenylpyvurate), no gene assigned.
- Chorismate -> Prephenate in the cytosol. Chorismate mutase (EC 5.4.99.5), encoded by WP_076530908.1.
- NAD+ + Prephenate -> 3-(4-Hydroxyphenyl)pyruvate + CO2 + NADH in the cytosol. Prephenate dehydrogenase (EC 1.3.1.12), encoded by WP_076530908.1 or WP_076532117.1 or WP_076534353.1.
- H+ + Prephenate -> CO2 + H2O + Phenylpyruvate in the cytosol. Prephenate dehydratase (EC 4.2.1.91), encoded by WP_076534246.1.
- H+ + Indolepyruvate <-> CO2 + Indole 3 acetaldehyde in the cytosol. Indole 3 pyruvate decarboxylase (EC 4.1.1.74), no gene assigned.